Fatty acids biosynthesis in Methanomethylovorans hollandica DSM 15978

Genome GCF_000328665.1 (Euryarchaeota); 2 of 15 orthologous groups present.

- FabG, 3-oxoacyl-[acyl-carrier-protein] reductase (COG1028; EC 1.1.1.100): METHO_RS06530 (WP_015324746.1, 256 aa), METHO_RS11750 (WP_015325755.1, 246 aa)
- PaaJ, Acetyl-CoA acetyltransferase (COG0183; EC 2.3.1.9): METHO_RS11400 (WP_015325689.1, 390 aa)
Not found in this genome: AccA (COG0825), AccB (COG0511), AccC (COG0439), AccD (COG0777), FabD (COG0331), FabH (COG0332), FabA (COG0764), FabI (COG0623), FabB (COG0304), FadB (COG1250), CaiD (COG1024), CaiA (COG1960), AcpP (COG0236)
